Organism: Panicum hallii
Source: MapMan bin assignment (PLAZA 5.0)

Genes assigned to this bin (1):
- Pahal.3G484400

MapMan bin: Amino acid metabolism > biosynthesis > aspartate family > aspartate-derived amino acids > lysine > diaminopimelate decarboxylase
Identifier: 4.1.2.2.3.5
Parent bin: Amino acid metabolism > biosynthesis > aspartate family > aspartate-derived amino acids > lysine
